Purine metabolism in unclassified Lachnospiraceae (metagenomic species pangenome msp_0397)
Subsystem of Gut microbiome atlas model msp_0397, a genome-scale metabolic model of unclassified Lachnospiraceae (metagenomic species pangenome msp_0397). It holds 51 reactions.
The model file names no subsystems; reactions are grouped by the subsystem or pathway that their identifiers have in BiGG, VMH, KEGG or MetaCyc, so a group may be only a fragment of its pathway.

- H2O + ATP -> ADP + Phosphate + H+ in the cytosol. ATP phosphohydrolase (protein-secreting) (EC 3.6.1.3, 3.6.1.5, 3.6.1.8, 3.6.1.15, 3.6.3.1, 3.6.3.2, 3.6.3.3, 3.6.3.4, 3.6.3.5, 3.6.3.6, 3.6.3.7, 3.6.3.8, 3.6.3.9, 3.6.3.10, 3.6.3.11, 3.6.3.12, 3.6.3.14, 3.6.3.15, 3.6.3.16, 3.6.3.17, 3.6.3.18, 3.6.3.19, 3.6.3.20, 3.6.3.21, 3.6.3.22, 3.6.3.23, 3.6.3.24, 3.6.3.25, 3.6.3.26, 3.6.3.27, 3.6.3.28, 3.6.3.29, 3.6.3.30, 3.6.3.31, 3.6.3.32, 3.6.3.33, 3.6.3.34, 3.6.3.35, 3.6.3.36, 3.6.3.37, 3.6.3.38, 3.6.3.39, 3.6.3.40, 3.6.3.41, 3.6.3.42, 3.6.3.43, 3.6.3.44, 3.6.3.46, 3.6.3.47, 3.6.3.48, 3.6.3.49, 3.6.3.50, 3.6.3.51, 3.6.3.52, 3.6.3.53, 3.6.4.1, 3.6.4.2, 3.6.4.3, 3.6.4.4, 3.6.4.5, 3.6.4.6, 3.6.4.7, 3.6.4.8, 3.6.4.9, 3.6.4.10, 3.6.4.11, 3.6.1.-), no gene assigned.
- ATP + AMP <-> 2 ADP in the cytosol. ATP:AMP phosphotransferase (EC 2.7.4.3), no gene assigned.
- ATP + CO2 + NH3 <-> ADP + H+ + Carbamoylphosphate in the cytosol. ATP:carbamate phosphotransferase (EC 2.7.2.2), no gene assigned.
- H2O + AMP -> Phosphate + H+ + Adenosine in the cytosol. Adenosine 5'-monophosphate phosphohydrolase (EC 3.1.3.5, 3.1.3.5), no gene assigned.
- Phosphate + H+ + Adenosine <-> Adenine + Ribose 1-phosphate in the cytosol. Adenosine:orthophosphate ribosyltransferase (EC 2.4.2.1), no gene assigned.
- PRPP + Adenine -> PPi + AMP in the cytosol. AMP:pyrophosphate phosphoribosyltransferase (EC 2.4.2.7, 2.4.2.8), no gene assigned.
- Phosphate + H+ + Deoxyadenosine <-> Adenine + deoxyribose-1-phosphate in the cytosol. Deoxyadenosine:orthophosphate ribosyltransferase (EC 2.4.2.1, 2.4.2.4), no gene assigned.
- Phosphate + H+ + Deoxyguanosine <-> Guanine + deoxyribose-1-phosphate in the cytosol. Deoxyguanosine:orthophosphate ribosyltransferase (EC 2.4.2.1, 2.4.2.4), no gene assigned.
- PRPP + Guanine -> PPi + GMP in the cytosol. GMP:pyrophosphate phosphoribosyltransferase (EC 2.4.2.7, 2.4.2.8, 2.4.2.22), no gene assigned.
- ATP + GMP <-> ADP + GDP in the cytosol. ATP:(d)GMP phosphotransferase (EC 2.7.4.8), no gene assigned.
- H2O + GMP -> Phosphate + H+ + Guanosine in the cytosol. Guanosine 5'-monophosphate phosphohydrolase (EC 3.1.3.5, 3.1.3.5), no gene assigned.
- Phosphate + H+ + Guanosine <-> Guanine + Ribose 1-phosphate in the cytosol. guanosine:orthophosphate ribosyltransferase (EC 2.4.2.1, 2.4.2.15), no gene assigned.
- Phosphate + H+ + Inosine <-> HYXN + Ribose 1-phosphate in the cytosol. inosine:orthophosphate ribosyltransferase (EC 2.4.2.1, 2.4.2.15), no gene assigned.
- PRPP + HYXN -> PPi + IMP in the cytosol. IMP:pyrophosphate phosphoribosyltransferase (EC 2.4.2.8), no gene assigned.
- H2O + IMP -> Phosphate + H+ + Inosine in the cytosol. Inosine 5'-monophosphate phosphohydrolase (EC 3.1.3.5, 3.1.3.5), no gene assigned.
- H2O + IMP <-> FAICAR in the cytosol. IMP 1,2-hydrolase (decyclizing) (EC 3.5.4.10), no gene assigned.
- H2O + NAD + IMP <-> NADH + H+ + XMP in the cytosol. IMP:NAD+ oxidoreductase (EC 1.1.1.205), no gene assigned.
- ATP + NH3 + XMP <-> PPi + AMP + H+ + GMP in the cytosol. Xanthosine-5'-phosphate:ammonia ligase (AMP-forming) (EC 6.3.4.1, 6.3.5.2), no gene assigned.
- H2O + ATP + L-Glutamine + XMP -> PPi + AMP + L-Glutamate + H+ + GMP in the cytosol. Xanthosine-5'-phosphate:L-glutamine amido-ligase (AMP-forming) (EC 6.3.5.2), no gene assigned.
- H2O + XMP -> Phosphate + H+ + Xanthosine in the cytosol. Xanthosine 5'-phosphate phosphohydrolase (EC 3.1.3.5, 3.1.3.5), no gene assigned.
- Phosphate + H+ + Xanthosine <-> XAN + Ribose 1-phosphate in the cytosol. Xanthosine:orthophosphate ribosyltransferase (EC 2.4.2.1), no gene assigned.
- PRPP + XAN -> PPi + XMP in the cytosol. XMP:pyrophosphate phosphoribosyltransferase (EC 2.4.2.22, 2.4.2.8), no gene assigned.
- GTP + L-Aspartate + IMP <-> Phosphate + GDP + 2 H+ + Adenylosuccinate in the cytosol. IMP:L-aspartate ligase (GDP-forming) (EC 6.3.4.4), no gene assigned.
- Adenylosuccinate <-> AMP + Fumarate in the cytosol. N6-(1,2-Dicarboxyethyl)AMP AMP-lyase (EC 4.3.2.2), no gene assigned.
- SAICAR <-> Fumarate + AICAR in the cytosol. 1-(5'-Phosphoribosyl)-5-amino-4-(N-succinocarboxamide)-imidazole (EC 4.3.2.2), no gene assigned.
- 10-Formyltetrahydrofolate + AICAR -> Tetrahydrofolate + FAICAR in the cytosol. 10-Formyltetrahydrofolate:5'-phosphoribosyl-5-amino-4- (EC 2.1.2.3), no gene assigned.
- Phosphate + H+ + Deoxyinosine <-> HYXN + deoxyribose-1-phosphate in the cytosol. Deoxyinosine:orthophosphate ribosyltransferase (EC 2.4.2.1, 2.4.2.4), no gene assigned.
- H2O + GTP -> PPi + GMP in the cytosol. Guanosine 5'-triphosphate pyrophosphohydrolase (EC 3.6.1.8, 3.6.1.19), no gene assigned.
- ATP + GTP -> AMP + Guanosine 5'-triphosphate,3'-diphosphate in the cytosol. ATP:GTP 3'-pyrophosphotransferase (EC 2.7.6.5), no gene assigned.
- GDP + Phosphoenolpyruvate -> Pyruvate + GTP in the cytosol. GTP:pyruvate O2-phosphotransferase (EC 2.7.1.40), no gene assigned.
- H2O + ITP -> PPi + IMP in the cytosol. Inosine 5'-triphosphate pyrophosphohydrolase (EC 3.6.1.8, 3.6.1.19), no gene assigned.
- H2O + ADPribose -> AMP + ribose-5-phosphate in the cytosol. ADPribose ribophosphohydrolase (EC 3.6.1.13), no gene assigned.
- H2O + L-Glutamine + PRPP -> PPi + L-Glutamate + 5-Phosphoribosylamine in the cytosol. 5-Phosphoribosylamine:pyrophosphate phosphoribosyltransferase (EC 2.4.2.14), no gene assigned.
- ATP + Glycine + 5-Phosphoribosylamine -> ADP + Phosphate + H+ + GAR in the cytosol. 5-Phospho-D-ribosylamine:glycine ligase (ADP-forming) (EC 6.3.4.13), no gene assigned.
- 10-Formyltetrahydrofolate + GAR -> H+ + Tetrahydrofolate + N-Formyl-GAR in the cytosol. 10-Formyltetrahydrofolate:5'-phosphoribosylglycinamide (EC 2.1.2.2), no gene assigned.
- H2O + ATP + L-Glutamine + N-Formyl-GAR -> ADP + Phosphate + L-Glutamate + H+ + 5'-Phosphoribosylformylglycinamidine in the cytosol. 5'-Phosphoribosylformylglycinamide:L-glutamine amido-ligase (EC 6.3.5.3), no gene assigned.
- ATP + 5'-Phosphoribosylformylglycinamidine <-> ADP + Phosphate + H+ + AIR in the cytosol. 2-(Formamido)-N1-(5-phosphoribosyl)acetamidine cyclo-ligase (EC 6.3.3.1), no gene assigned.
- H2O + XTP -> PPi + XMP in the cytosol. XTP pyrophosphohydrolase (EC 3.6.1.19), no gene assigned.
- H2O + dITP -> PPi + dIMP in the cytosol. 2'-Deoxyinosine-5'-triphosphate pyrophosphohydrolase (EC 3.6.1.19), no gene assigned.
- H2O + 2',3'-Cyclic AMP -> 3'-AMP in the cytosol. 2',3'-Cyclic AMP 3'-nucleotidohydrolase (EC 3.1.4.16), no gene assigned.
- H2O + 3'-AMP -> Phosphate + H+ + Adenosine in the cytosol. 3'-Adenosine monophosphate phosphohydrolase (EC 3.1.3.6), no gene assigned.
- PRPP + 5-Amino-4-imidazolecarboxyamide -> PPi + AICAR in the cytosol. 1-(5'-Phosphoribosyl)-5-amino-4-imidazolecarboxamide:pyrophosphate (EC 2.4.2.7), no gene assigned.
- ATP + L-Aspartate + 5'-Phosphoribosyl-4-carboxy-5-aminoimidazole -> ADP + Phosphate + 2 H+ + SAICAR in the cytosol. 1-(5-Phosphoribosyl)-5-amino-4-carboxyimidazole:L-aspartate ligase (EC 6.3.2.6), no gene assigned.
- H2O + 2',3'-Cyclic GMP -> Gp in the cytosol. 2',3'-Cyclic GMP 3'-nucleotidohydrolase (EC 3.1.4.16), no gene assigned.
- H2O + Gp -> Phosphate + H+ + Guanosine in the cytosol. Guanosine 3'-phosphate phosphohydrolase (EC 3.1.3.6), no gene assigned.
- GTP + trdrd -> H2O + dGTP + trdox in the cytosol. Ribonucleotide reductase: GTP (EC 1.17.4.2), no gene assigned.
- H2O + dGTP -> PPi + dGMP in the cytosol. 2'-Deoxyguanosine 5'-triphosphate pyrophosphohydrolase (EC 3.6.1.19), no gene assigned.
- H2O + dGMP -> Phosphate + H+ + Deoxyguanosine in the cytosol. 2'-Deoxyguanosine 5'-monophosphate phosphohydrolase (EC 3.1.3.5, 3.1.3.5), no gene assigned.
- H+ + Deoxyguanosine + Triphosphate -> H2O + dGTP in the cytosol. dGTP triphosphohydrolase (EC 3.1.5.1), no gene assigned.
- ATP + dGMP <-> ADP + dGDP in the cytosol. ATP:(d)GMP phosphotransferase (EC 2.7.4.12, 2.7.4.8), no gene assigned.
- Phosphoenolpyruvate + dGDP -> Pyruvate + dGTP in the cytosol. dATP:pyruvate O2-phosphotransferase (EC 2.7.1.40), no gene assigned.